AGORA2 Enterococcus faecalis PC1 1: Butanoate metabolism
Organism: Enterococcus faecalis PC1 1
4 reactions and 5 genes.

- (S)-2-Acetolactate + H+ -> (R)-Acetoin + CO2 in the cytosol. acetolactate decarboxylase (EC 4.1.1.5), encoded by CUI_RS13540 or WP_002357922.1. MetaNetX MNXR79588.
- (R)-Acetoin + CoA + NAD+ <-> Acetaldehyde + Acetyl-CoA + H+ + NADH in the cytosol. acetoin dehydrogenase complex (EC 2.3.1.190), no gene assigned. MetaNetX MNXR9077.
- ATP + Butyrate <-> ADP + Butanoyl phosphate in the cytosol. Butyrate kinase, reversible (EC 2.7.2.7), encoded by CUI_RS15955 or WP_002365701.1. MetaNetX MNXR6040.
- H2O + NAD+ + Succinic semialdehyde <-> 2 H+ + NADH + Succinate in the cytosol. succinate-semialdehyde dehydrogenase (NAD), reversible (EC 1.2.1.16, 1.2.1.24), encoded by WP_002362150.1. MetaNetX MNXR4909.